One subsystem of AGORA2 Paeniclostridium sordellii SSCC35109, a genome-scale metabolic model of Paeniclostridium sordellii SSCC35109, version 2.01: 4 reactions and 5 genes.
Reactions are grouped by the subsystem they have in other AGORA2 strains.

1. Dimethylallyltranstransferase, EC 2.5.1.1
   Dimethylallyl diphosphate + Isopentenyl diphosphate → Geranyl diphosphate + Diphosphate  (cytoplasm)
   Genes: Paeniclostridium_sordellii_SSCC35109__.RAST.CDS.2657 and unknown genes
   Rhea 22411; KEGG R01658; MetaNetX MNXR97512

2. Geranyltranstransferase, EC 2.5.1.10
   Geranyl diphosphate + Isopentenyl diphosphate → Farnesyl diphosphate + Diphosphate  (cytoplasm)
   Genes: unknown genes and Paeniclostridium_sordellii_SSCC35109__.RAST.CDS.2657
   Rhea 19364; KEGG R02003; MetaNetX MNXR99634

3. Farnesyltranstransferase, EC 2.5.1.29
   Farnesyl diphosphate + Isopentenyl diphosphate → 2-trans,6-trans,10-trans-geranylgeranyl diphosphate(3-) + Diphosphate  (cytoplasm)
   Genes: Paeniclostridium_sordellii_SSCC35109__.RAST.CDS.2887 or Paeniclostridium_sordellii_SSCC35109__.RAST.CDS.2804
   MetaNetX MNXR55435

4. Farnesyltranstransferase (Trans, Trans, Cis-Geranylgeranyl Diphosphate-Generating), EC 2.5.1.-
   Farnesyl diphosphate + Isopentenyl diphosphate → Diphosphate + trans,trans,cis-Geranylgeranyl diphosphate  (cytoplasm)
   Genes: Paeniclostridium_sordellii_SSCC35109__.RAST.CDS.2516 or Paeniclostridium_sordellii_SSCC35109__.RAST.CDS.2266
   MetaNetX MNXR99666

Subsystem: Cholesterol metabolism